Bacteriochlorophyll biosynthesis in Methylobacterium symbioticum

Class: Porphyrin-containing compound metabolism. Proteins placed by automatic annotation (unreviewed entries).

Member: magnesium chelatase (EC 6.6.1.1). Genes: bchI (MET9862_05501, A0A509EL43)
  protoporphyrin IX + Mg(2+) + ATP + H2O = Mg-protoporphyrin IX + ADP + phosphate + 3 H(+) [RHEA:13961]
Other members. Genes: bchZ (MET9862_05399, A0A509EK35), bchY (MET9862_05400, A0A509EK72)
